UDP-alpha-D-glucuronate biosynthesis in Trichuris suis

Class: Nucleotide-sugar biosynthesis. Proteins placed by automatic annotation (unreviewed entries).

Sub-pathway: UDP-alpha-D-glucuronate from UDP-alpha-D-glucose
Step 1 of 1: UDP-glucose 6-dehydrogenase (EC 1.1.1.22). Genes: M513_00451 (A0A085MNG2)
  UDP-alpha-D-glucose + 2 NAD(+) + H2O = UDP-alpha-D-glucuronate + 2 NADH + 3 H(+) [RHEA:23596]
